Methane metabolism in unclassified Ruminococcaceae (metagenomic species pangenome msp_0444)
Subsystem of Gut microbiome atlas model msp_0444, a genome-scale metabolic model of unclassified Ruminococcaceae (metagenomic species pangenome msp_0444). It holds 7 reactions.
The model file names no subsystems; reactions are grouped by the subsystem or pathway that their identifiers have in BiGG, VMH, KEGG or MetaCyc, so a group may be only a fragment of its pathway.

- D-arabino-6-Phospho-hex-3-ulose <=> D-fructose-6-phosphate in the cytosol. rxn03644 (EC 5.-.-.-), no gene assigned.
- ATP + D-fructose-6-phosphate => ADP + D-fructose-1,6-bisphosphate in the cytosol. ATP:D-fructose-6-phosphate 1-phosphotransferase (EC 2.7.1.11), no gene assigned.
- H2O + D-fructose-1,6-bisphosphate => Phosphate + H+ + D-fructose-6-phosphate in the cytosol. D-Fructose-1,6-bisphosphate 1-phosphohydrolase (EC 3.1.3.11), no gene assigned.
- D-fructose-1,6-bisphosphate <=> Glycerone-phosphate + Glyceraldehyde3-phosphate in the cytosol. D-Fructose-1,6-bisphosphate D-glyceraldehyde-3-phosphate-lyase (EC 4.1.2.13), no gene assigned.
- Coenzyme F420 + H2 => Reduced coenzyme F420 in the cytosol. Hydrogen:(acceptor) oxidoreductase (EC 1.12.98.1), no gene assigned.
- H2O + CO + Oxidizedferredoxin <=> CO2 + 3 H+ + Reducedferredoxin in the cytosol. carbon-monoxide,water:ferredoxin oxidoreductase (EC 1.2.7.4), no gene assigned.
- H2O + Formylmethanofuran <=> Formate + Methanofuran in the cytosol. rxn07849 (EC 1.2.99.5), no gene assigned.